One subsystem of AGORA2 Mesorhizobium loti NZP2037, a genome-scale metabolic model of Mesorhizobium loti NZP2037, version 2.01: 20 reactions and 28 genes.
Reactions are grouped by the subsystem they have in other AGORA2 strains.

reaction | equation | compartment | EC | gene rule | PMID
aconitase (half-reaction A, Citrate hydro-lyase) | Citrate <=> cis-Aconitate + H2O | cytoplasm | 4.2.1.3 | unknown gene and A9174_RS04930 | -
aconitase (half-reaction B, Isocitrate hydro-lyase) | cis-Aconitate + H2O <=> Isocitrate | cytoplasm | 4.2.1.3 | unknown gene and A9174_RS04930 | -
Isocitrate Dehydrogenase (NADP) | Isocitrate + NADP+ => 2-Oxoglutarate + CO2 + NADPH | cytoplasm | 1.1.1.42 | 935546.3.1371_7.peg | -
2-oxoglutarate dehydrogenase | 2-Oxoglutarate + H+ + Thiamine diphosphate => 3-Carboxy-1-hydroxypropyl-ThPP + CO2 | cytoplasm | 1.2.4.2 | 935546.3.5391_13.peg or 935546.3.5394_12.peg or 935546.3.5395_11.peg | -
3-Carboxy-1-hydroxypropyl-ThPP:lipoamide | 3-Carboxy-1-hydroxypropyl-ThPP + lipoamide <=> S-Succinyldihydrolipoamide + Thiamine diphosphate | cytoplasm | 1.2.4.2 | 935546.3.5391_13.peg or 935546.3.5394_12.peg or 935546.3.5395_11.peg | -
Isocitrate lyase | Isocitrate => glyoxylate + Succinate | cytoplasm | 4.1.3.1 | 935546.3.3753_41.peg | -
succinate dehydrogenase | FAD + Succinate => FADH2 + Fumarate | cytoplasm | - | - | -
fumarate reductase | Fumarate + Menaquinol 8 => Menaquinone 8 + Succinate | cytoplasm | 1.3.99.1 | 935546.3.5370_22.peg | -
succinate dehydrogenase (irreversible) (menaquinone8) | Menaquinone 8 + Succinate => Fumarate + Menaquinol 8 | cytoplasm | - | 935546.3.5371_33.peg or 935546.3.5372_29.peg | -
fumarate reductase | 2-Demethylmenaquinol 8 + Fumarate => 2-Demethylmenaquinone 8 + Succinate | cytoplasm | 1.3.99.1 | 935546.3.5370_22.peg | -
succinate dehydrogenase (irreversible) | Ubiquinone-8 + Succinate => Fumarate + Ubiquinol-8 | cytoplasm | 1.3.5.2 | 935546.3.5371_33.peg or 935546.3.5372_29.peg | -
fumarate reductase | Fumarate + Ubiquinol-8 => Ubiquinone-8 + Succinate | cytoplasm | 1.3.99.1 | - | -
succinyl-CoA synthetase (ADP-forming) | ATP + CoA + Succinate <=> ADP + phosphate + Succinyl-CoA | cytoplasm | 6.2.1.5 | 935546.3.2353_21.peg or 935546.3.2354_20.peg or 935546.3.5396_20.peg or 935546.3.5399_21.peg | -
succinyl-CoA:enzyme N6-(dihydrolipoyl)lysine S-succinyltransferase, irreversible | dihydrolipoamide + Succinyl-CoA => S-Succinyldihydrolipoamide + CoA | cytoplasm | - | 935546.3.5391_13.peg or 935546.3.5394_12.peg or 935546.3.5395_11.peg | -
Fumarase | Fumarate + H2O <=> L-malate | cytoplasm | 4.2.1.2 | 935546.3.1002_36.peg or 935546.3.6834_34.peg | -
Malate Dehydrogenase | L-malate + NAD+ <=> H+ + NADH + Oxaloacetate | cytoplasm | 1.1.1.299, 1.1.1.37 | 935546.3.5400_38.peg or 935546.3.6133_38.peg or 935546.3.7215_38.peg | -
Oxaloacetate synthase, reversible | Citrate + CoA + H+ <=> Acetyl-CoA + H2O + Oxaloacetate | cytoplasm | 2.3.3.1, 2.3.3.3, 4.1.3.7 | 935546.3.1821.peg or 935546.3.4555.peg or 935546.3.5074.peg or 935546.3.5075.peg | -
phosphoenolpyruvate carboxykinase | ATP + Oxaloacetate => ADP + CO2 + Phosphoenolpyruvate | cytoplasm | 4.1.1.49 | 935546.3.6044_20.peg | -
malic enzyme (NAD) | L-malate + NAD+ => CO2 + NADH + Pyruvate | cytoplasm | 1.1.1.38 | A9174_RS21740 | -
succinate dehyrdogenase | FADH2 + Ubiquinone-8 <=> FAD + Ubiquinol-8 | cytoplasm | 1.3.99.1 | (A9174_RS05180 and A9174_RS05170) or A9174_RS05160 or A9174_RS05165 | -

Genes: 935546.3.5391_13.peg, 935546.3.5394_12.peg, 935546.3.5395_11.peg, A9174_RS04930, 935546.3.5370_22.peg, 935546.3.1002_36.peg, 935546.3.6834_34.peg, 935546.3.1371_7.peg, 935546.3.3753_41.peg, 935546.3.5400_38.peg, 935546.3.6133_38.peg, 935546.3.7215_38.peg, A9174_RS21740, 935546.3.1821.peg, 935546.3.4555.peg, 935546.3.5074.peg, 935546.3.5075.peg, 935546.3.6044_20.peg, A9174_RS05180, A9174_RS05170, A9174_RS05160, A9174_RS05165, 935546.3.5371_33.peg, 935546.3.5372_29.peg, 935546.3.2353_21.peg, 935546.3.2354_20.peg, 935546.3.5396_20.peg, 935546.3.5399_21.peg

Subsystem: Citric acid cycle